Paenibacillus urinalis 2022CK-00833
===================================

Carbohydrate-active enzymes of this genome, by CAZy family (locus or protein name [GenBank protein]).
Taxonomy ID: 521520
Lineage: cellular organisms; Bacteria; Bacillati; Bacillota; Bacilli; Caryophanales; Paenibacillaceae; Paenibacillus
Glycoside Hydrolases (GH) in 111 proteins; GlycosylTransferases (GT) in 53 proteins; Polysaccharide Lyases (PL) in 13 proteins; Carbohydrate Esterases (CE) in 19 proteins; Auxiliary Activitys (AA) in 2 proteins; Carbohydrate-Binding Modules (CBM) in 41 proteins

GH1 (5): PUW24_10850 (AscB) [WDH99923.1]; PUW24_09545 [WDH99092.1]; PUW24_03935 [WDH98119.1]; PUW24_10855 [WDH99334.1]; PUW24_10125 (AscB) [WDH99202.1]
GH2 (6): PUW24_18695 [WDH96190.1]; PUW24_19535 [WDH96347.1]; PUW24_22705 [WDH96921.1]; PUW24_21050 [WDH96624.1]; PUW24_09020 [WDH98995.1]; PUW24_18210 [WDH96105.1]
GH2+CBM6+CBM6 (1): PUW24_11465 [WDH99452.1]
GH3 (4): PUW24_03825 (NagZ) [WDH98100.1]; PUW24_08630 [WDH98943.1]; PUW24_08970 (NagZ) [WDH98986.1]; PUW24_12490 [WDH99637.1]
GH4 (3): PUW24_06620 [WDH98591.1]; PUW24_12450 [WDH99630.1]; PUW24_19645 [WDH96367.1]
GH5 (1): PUW24_21225 [WDH96654.1]
GH5+CBM13 (1): PUW24_19460 [WDI00029.1]
GH5+CBM46 (1): PUW24_12955 [WDH99953.1]
GH8 (1): PUW24_19465 [WDH96333.1]
GH9 (1): PUW24_18215 [WDH96106.1]
GH10 (1): PUW24_19380 [WDH96319.1]
GH11 (1): PUW24_19480 [WDH96336.1]
GH13 (4): PUW24_09380 [WDH99061.1]; PUW24_06615 [WDH98590.1]; PUW24_04040 [WDH98137.1]; PUW24_19010 [WDH96250.1]
GH13+CBM41 (1): PUW24_01800 (PulA) [WDH97758.1]
GH16+CBM56 (1): PUW24_12065 [WDH99562.1]
GH18 (5): PUW24_11460 [WDH99451.1]; PUW24_03575 [WDH98053.1]; PUW24_12545 [WDH99645.1]; PUW24_18095 [WDH96084.1]; PUW24_19870 [WDH96411.1]
GH18+CBM12 (1): PUW24_05390 [WDH98361.1]
GH23 (2): PUW24_16125 [WDH95730.1]; PUW24_26405 [WDH97601.1]
GH27 (1): PUW24_01725 [WDH97743.1]
GH28 (3): PUW24_22295 [WDH96847.1]; PUW24_09140 (fragment) [WDH99017.1]; PUW24_09135 (fragment) [WDH99016.1]
GH29 (2): PUW24_12525 [WDH99641.1]; PUW24_12520 [WDH99944.1]
GH30 (1): PUW24_11795 [WDH99930.1]
GH30+CBM35 (1): PUW24_19335 [WDI00026.1]
GH31 (2): PUW24_11870 (YicI) [WDH99527.1]; PUW24_16915 (YicI) [WDH95870.1]
GH32 (3): PUW24_01760 [WDH97750.1]; PUW24_01765 [WDH97751.1]; PUW24_10055 [WDH99189.1]
GH35 (1): PUW24_21150 [WDH96642.1]
GH36 (1): PUW24_13780 [WDH99963.1]
GH38 (1): PUW24_12495 [WDH99638.1]
GH42 (3): PUW24_17065 [WDH95898.1]; PUW24_10225 [WDH99221.1]; PUW24_16865 [WDH95860.1]
GH43 (6): PUW24_20045 [WDH96440.1]; PUW24_22435 [WDH96873.1]; PUW24_14225 [WDH99970.1]; PUW24_04065 [WDH98142.1]; PUW24_21295 [WDH96667.1]; PUW24_19385 [WDH96320.1]
GH43+CBM13 (1): PUW24_13655 [WDH95283.1]
GH43+CBM91 (8): PUW24_09260 [WDH99040.1]; PUW24_19735 [WDH96384.1]; PUW24_13670 [WDH95286.1]; PUW24_19390 [WDH96321.1]; PUW24_14940 [WDH95509.1]; PUW24_19375 [WDH96318.1]; PUW24_23420 [WDH97053.1]; PUW24_22285 [WDI00065.1]
GH51 (2): PUW24_15105 [WDH95541.1]; PUW24_13160 [WDH99757.1]
GH53 (1): PUW24_19915 [WDI00033.1]
GH65 (1): PUW24_15075 [WDH95535.1]
GH67 (1): PUW24_12690 [WDH99671.1]
GH73 (1): PUW24_00915 [WDH95151.1]
GH78 (2): PUW24_22410 [WDH96869.1]; PUW24_23090 [WDH96992.1]
GH88 (2): PUW24_21450 [WDH96696.1]; PUW24_05730 [WDH98426.1]
GH94 (1): PUW24_13960 [WDH95334.1]
GH95 (3): PUW24_01425 [WDH99828.1]; PUW24_14965 [WDH95514.1]; PUW24_23615 [WDH97087.1]
GH105 (6): PUW24_02650 [WDH97900.1]; PUW24_15810 [WDH95672.1]; PUW24_20815 [WDH96581.1]; PUW24_11920 [WDH99536.1]; PUW24_22750 [WDH96930.1]; PUW24_22300 [WDH96848.1]
GH106 (2): PUW24_02660 [WDH97902.1]; PUW24_01440 [WDH97692.1]
GH125 (1): PUW24_12530 [WDH99642.1]
GH127 (1): PUW24_10215 [WDH99219.1]
GH146 (2): PUW24_20035 [WDH96438.1]; PUW24_22440 [WDH96874.1]
GH154 (1): PUW24_21455 [WDH96697.1]
GH171 (1): PUW24_08965 [WDH98985.1]
GT1 (1): PUW24_21425 [WDH96691.1]
GT2 (23): PUW24_02875 [WDH97943.1]; PUW24_03800 [WDH98095.1]; PUW24_02785 [WDH97925.1]; PUW24_06930 [WDH98649.1]; PUW24_02850 [WDH97938.1]; PUW24_14530 [WDH95433.1]; PUW24_21265 [WDH96661.1]; PUW24_06345 [WDH98542.1]; PUW24_15310 [WDH95579.1]; PUW24_19000 [WDH96248.1]; PUW24_02870 [WDH97942.1]; PUW24_02775 [WDH97923.1]; PUW24_22275 [WDH96844.1]; PUW24_02865 [WDH97941.1]; PUW24_17195 [WDH95918.1]; PUW24_06335 [WDH98540.1]; PUW24_11450 [WDH99449.1]; PUW24_06320 [WDH98537.1]; PUW24_03795 [WDH99852.1]; PUW24_06925 [WDH98648.1]; PUW24_25605 [WDI00100.1]; PUW24_05240 [WDH98336.1]; PUW24_06340 [WDH98541.1]
GT2+GT4 (1): PUW24_13465 [WDH99813.1]
GT4 (13): PUW24_06325 [WDH98538.1]; PUW24_01730 [WDH97744.1]; PUW24_02810 [WDH97930.1]; PUW24_21825 [WDH96761.1]; PUW24_17205 (fragment) [WDH95920.1]; PUW24_02770 [WDH97922.1]; PUW24_16715 [WDH99994.1]; PUW24_19005 [WDH96249.1]; PUW24_24515 (BshA) [WDH97258.1]; PUW24_02750 [WDH97919.1]; PUW24_13460 (fragment) [WDH99812.1]; PUW24_16835 [WDH95854.1]; PUW24_06465 [WDH98565.1]
GT5 (1): PUW24_23770 (GlgA) [WDH97118.1]
GT20 (1): PUW24_23040 [WDH96983.1]
GT26 (2): PUW24_14625 [WDH95452.1]; PUW24_05045 [WDH99865.1]
GT28 (4): PUW24_15220 [WDH95562.1]; PUW24_15300 [WDH95577.1]; PUW24_26235 (MurG) [WDH97571.1]; PUW24_13395 [WDH99801.1]
GT51 (3): PUW24_24145 [WDH97188.1]; PUW24_08050 [WDH99894.1]; PUW24_25870 [WDH97508.1]
GT119 (3): PUW24_25820 (FtsW) [WDI00103.1]; PUW24_05205 [WDH98332.1]; PUW24_26240 (SpovE) [WDH97572.1]
PL1 (1): PUW24_01420 (fragment) [WDH97689.1]
PL1+CBM108 (2): PUW24_23230 [WDH97018.1]; PUW24_01415 (fragment) [WDH97688.1]
PL3 (1): PUW24_12410 [WDH99938.1]
PL4 (1): PUW24_06940 [WDH98651.1]
PL9 (2): PUW24_21110 [WDI00045.1]; PUW24_25550 [WDI00099.1]
PL10 (1): PUW24_10880 (PelA) [WDH99339.1]
PL11 (2): PUW24_09565 [WDH99913.1]; PUW24_12765 [WDH99949.1]
PL33 (1): PUW24_09040 [WDH98998.1]
PLnc (1): PUW24_19255 (fragment) [WDH96296.1]
CE2 (1): PUW24_06900 [WDH98643.1]
CE4 (10): PUW24_01995 [WDH97794.1]; PUW24_23745 [WDH97113.1]; PUW24_04290 (PdaB) [WDH98169.1]; PUW24_10665 [WDH99303.1]; PUW24_16810 [WDH95849.1]; PUW24_06045 (PdaA) [WDH98485.1]; PUW24_11440 [WDH99448.1]; PUW24_12115 [WDH99572.1]; PUW24_17635 [WDH96001.1]; PUW24_15805 (PdaA) [WDH95671.1]
CE8 (2): PUW24_22840 [WDH96945.1]; PUW24_19300 [WDH96304.1]
CE9 (2): PUW24_08460 [WDH98912.1]; PUW24_02720 (NagA) [WDH97913.1]
CE11 (1): PUW24_12760 (LpxC) (fragment) [WDH99683.1]
CE12 (1): PUW24_10620 [WDH99295.1]
CE12+PL11 (1): PUW24_06675 [WDH98602.1]
AA10+CBM12 (1): PUW24_23205 [WDH97013.1]
AA10+CBM5 (1): PUW24_20845 [WDH96586.1]
CBM9+CEnc (1): PUW24_11335 [WDH99427.1]
CBM12+GH18 (1): PUW24_05395 [WDH99875.1]
CBM22+CBM22+CBM22+GH10+CBM9 (1): PUW24_11330 [WDH99426.1]
CBM34+GH13 (1): PUW24_09460 [WDH99076.1]
CBM35+GH26 (1): PUW24_18225 [WDH96108.1]
CBM35+GH26+CBM3 (1): PUW24_21535 [WDH96713.1]
CBM38+CBM38+CBM38+GH32+CBM38 (1): PUW24_01755 [WDH97749.1]
CBM41+CBM41+CBM48+GH13 (1): PUW24_19945 [WDH96424.1]
CBM48+GH13 (1): PUW24_23775 (GlgB) [WDH97119.1]
CBM50 (6): PUW24_09325 [WDH99909.1]; PUW24_24045 [WDH97169.1]; PUW24_13325 [WDH99790.1]; PUW24_07335 [WDH98723.1]; PUW24_22825 [WDH96943.1]; PUW24_23750 [WDH97114.1]
CBM50+CBM50 (1): PUW24_02325 [WDH97844.1]
CBM54 (1): PUW24_04900 [WDH98279.1]
CBM61+GH53+CBM61 (1): PUW24_07285 [WDH98713.1]